Trehalose biosynthesis in Methylorubrum extorquens AM1

Class: Glycan biosynthesis. Proteins placed by automatic annotation (unreviewed entries).

Member: trehalose-phosphatase (EC 3.1.3.12). Genes: MexAM1_META1p4841 (C5ARW2)
  alpha,alpha-trehalose 6-phosphate + H2O = alpha,alpha-trehalose + phosphate [RHEA:23420]
Other members. Genes: MexAM1_META1p2904 (C5AUP7)
